Regulon: Bostr.18351s0261 targets
Species: Boechera stricta
Database: PlantRegMap
Method: promoter motif matches that lie in conserved elements or pass the FunTFBS conservation filter

Targets with a functional binding site (FunTFBS) (5):
Bostr.0597s0051, Bostr.10199s0065, Bostr.13158s0095, Bostr.13158s0096, Bostr.15697s0316

Targets with a motif in a conserved element (54):
Bostr.7365s0009, Bostr.2902s0035, Bostr.10689s0032, Bostr.2570s0289, Bostr.20129s0346, Bostr.20129s0328, Bostr.13671s0396, Bostr.7903s0009, Bostr.1460s0151, Bostr.7867s0608, Bostr.14419s0049, Bostr.19424s0850, Bostr.11793s0069, Bostr.10273s0010, Bostr.6864s0109, Bostr.27991s0124, Bostr.20505s0096, Bostr.7128s0238, Bostr.7867s0820, Bostr.30275s0281, Bostr.13129s0229, Bostr.0697s0095, Bostr.0697s0082, Bostr.7128s0157, Bostr.10273s0020,
Bostr.25219s0043, Bostr.2128s0093, Bostr.25219s0432, Bostr.2902s0126, Bostr.10273s0193, Bostr.23794s0082, Bostr.7365s0070, Bostr.15697s0445, Bostr.25993s0600, Bostr.7365s0072, Bostr.1460s0193, Bostr.7128s0256, Bostr.25993s0255, Bostr.7867s0036, Bostr.13129s0418, Bostr.26833s0434, Bostr.26959s0113, Bostr.5325s0138, Bostr.0124s0059, Bostr.18351s0233, Bostr.18351s0313, Bostr.7128s0139, Bostr.25993s0505, Bostr.25542s0228, Bostr.7128s0392,
Bostr.3359s0090, Bostr.7128s0140, Bostr.2021s0115, Bostr.18351s0019
